Organism: Marchantia polymorpha
Source: MapMan bin assignment (MapMan store resource 538)

Genes assigned to this bin (1):
- mapoly0003s0282

MapMan bin: Coenzyme metabolism > FMN/FAD biosynthesis > ribitol kinase
Identifier: 7.10.1
Parent bin: Coenzyme metabolism > FMN/FAD biosynthesis
